MapMan bin: RNA processing > RNA modification > tRNA methylation > TRM7-TRM732/TRM734 tRNA cytidine/guanosine-methyltransferase complex > component TRM734
Species: Lupinus albus
Database: MapMan bin assignment (PLAZA 5.0)
Identifier: 16.5.7.2.3
Parent bin: RNA processing > RNA modification > tRNA methylation > TRM7-TRM732/TRM734 tRNA cytidine/guanosine-methyltransferase complex

Genes assigned to this bin (1):
- Lalb_Chr04g0260131
